# RNA processing > RNA homeostasis > Exosome complex > associated co-factor activities > exoribonuclease (RRP44a)

Organism: Manihot esculenta
Source: MapMan bin assignment (MapMan store resource 540)

Genes assigned to this bin (1):
- LOC110610219 (exosome complex exonuclease RRP44 homolog A)

Identifier: 16.4.2.2.2
Parent bin: RNA processing > RNA homeostasis > Exosome complex > associated co-factor activities
